Organism: Brassica napus
Source: MapMan bin assignment (PLAZA 5.0)

Genes assigned to this bin (3):
- C01p39050
- C04p27740
- A01p30650

MapMan bin: Protein homeostasis > protein quality control > ER Quality Control (ERQC) machinery > BiP chaperone system > co-chaperone (ERdj7)
Identifier: 19.1.1.2.4
Parent bin: Protein homeostasis > protein quality control > ER Quality Control (ERQC) machinery > BiP chaperone system
